Organism: Panicum hallii
Source: MapMan bin assignment (PLAZA 5.0)

Component (1):
Pahal.5G104600

Component (1):
Pahal.9G477600

Component (1):
Pahal.5G461600

MapMan bin: Coenzyme metabolism > iron-sulfur cluster assembly machinery > plastidial SUF system > assembly phase > SUF-BCD scaffold complex
Identifier: 7.11.1.1.1
Parent bin: Coenzyme metabolism > iron-sulfur cluster assembly machinery > plastidial SUF system > assembly phase
Child terms with annotated genes: Coenzyme metabolism > iron-sulfur cluster assembly machinery > plastidial SUF system > assembly phase > SUF-BCD scaffold complex > component SUF-B (1); Coenzyme metabolism > iron-sulfur cluster assembly machinery > plastidial SUF system > assembly phase > SUF-BCD scaffold complex > component SUF-C (1); Coenzyme metabolism > iron-sulfur cluster assembly machinery > plastidial SUF system > assembly phase > SUF-BCD scaffold complex > component SUF-D (1)
